IPs transport between nucleus and cytosol

Organism: Caenorhabditis elegans
Source: Reactome R-CEL-1855170; GO: myo-inositol phosphate transport (GO:0033271)

Inferred computationally, by protein orthology, from the curated human pathway; names of forms and residue numbers follow that pathway's proteins.

PMID: 10827188, 11909533, 17690096, 12027805, 12121577, 17705785, 11502751

Parent pathway: Inositol phosphate metabolism

Steps (the source gives no order):

Step 1. 5-PP-IP4 transports from the nucleus to the cytosol
Inputs: 5-PP-IP4 [nucleoplasm]
Outputs: 5-PP-IP4 [cytosol]
Enzyme or catalyst: Nuclear Pore Complex (NPC) [nuclear envelope], narrow pore channel activity
Where:
  5-PP-IP4 = 5-diphospho-1D-myo-inositol 1,3,4,6-tetrakisphosphate(11-)
  Nuclear Pore Complex (NPC) = complex of 16 Ghost homologue of NUP188, 32 npp-22, 8 Ghost homologue of RANBP2, 32 Nup93 complex, 8 npp-10(1-863), 8 npp-14(1-2090), 16 npp-14(1-1249), 16 npp-12, 8 npp-7, 32 npp-16, 16 Ghost homologue of NUPL2, 8 Ghost homologue of AAAS, 32 Ghost homologue of NUP88, 32 Nup107-160 complex, 48 rae-1, 16 npp-21, 32 Nup62 Complex, 16 npp-18
  Nup93 complex = complex of npp-19, npp-3, npp-8, npp-13
  Nup107-160 complex = complex of npp-18, npp-23, npp-6, Ghost homologue of NUP37, npp-2, npp-10(1-880), npp-5, npp-20, npp-15
  Nup62 Complex = complex of npp-11, npp-1, NUP58-1
PMID: 10827188, 11502751
Follows, from another pathway: I(1,3,4,5,6)P5 is phosphorylated to 5-PP-IP4 by IP6K1/2 in the nucleus (in Synthesis of IPs in the nucleus)
Leads on, in another pathway, to: 1-PP-IP4 is phosphorylated to 1,5-(PP)2-IP3 by IP6K1/3 in the cytosol (in Synthesis of pyrophosphates in the cytosol); PP-IP4 is dephosphorylated to I(1,3,4,5,6)P5 by NUDT4 in the cytosol (in Synthesis of pyrophosphates in the cytosol)

Step 2. I(1,3,4,5,6)P5 transports from the nucleus to the cytosol
Inputs: I(1,3,4,5,6)P5 [nucleoplasm]
Outputs: I(1,3,4,5,6)P5 [cytosol]
Enzyme or catalyst: Nuclear Pore Complex (NPC) [nuclear envelope], narrow pore channel activity
Where:
  I(1,3,4,5,6)P5 = myo-inositol 1,3,4,5,6-pentakisphosphate(10-)
PMID: 11909533, 12027805, 17705785
Follows, from another pathway: I(1,3,4,5)P4 is phosphorylated to I(1,3,4,5,6)P5 by IPMK in the nucleus (in Synthesis of IPs in the nucleus); I(1,3,4,6)P4 is phosphorylated to I(1,3,4,5,6)P5 by IPMK in the nucleus (in Synthesis of IPs in the nucleus); I(1,4,5,6)P4 is phosphorylated to I(1,3,4,5,6)P5 by IPMK in the nucleus (in Synthesis of IPs in the nucleus)
Leads on, in another pathway, to: I(1,3,4,5,6)P5 is phosphorylated to 5-PP-IP4 by IP6K1/3 in the cytosol (in Synthesis of pyrophosphates in the cytosol)

Step 3. (PP)2-IP4 transports from the nucleus to the cytosol
Inputs: (PP)2-IP4 [nucleoplasm]
Outputs: (PP)2-IP4 [cytosol]
Enzyme or catalyst: Nuclear Pore Complex (NPC) [nuclear envelope], narrow pore channel activity
Where:
  (PP)2-IP4 = any of 1,5-(PP)2-IP4, 3,5-(PP)2-IP4
  1,5-(PP)2-IP4 = 1,5-bis(diphospho)-1D-myo-inositol 2,3,4,6-tetrakisphosphate(13-)
  3,5-(PP)2-IP4 = 3,5-bis(diphospho)-1D-myo-inositol 1,2,4,6-tetrakisphosphate(13-)
PMID: 12121577
Follows, from another pathway: 1-PP-IP5 is phosphorylated to 1,5-(PP)2-IP4 by IP6K1/2 in the nucleus (in Synthesis of IPs in the nucleus)
Leads on, in another pathway, to: (PP)2-IP4 is dephosphorylated to 1/3-PP-IP5 by NUDT(1) in the cytosol (in Synthesis of pyrophosphates in the cytosol); (PP)2-IP4 is dephosphorylated to 5-PP-IP5 by NUDT(1) in the cytosol (in Synthesis of pyrophosphates in the cytosol)

Step 4. 5-PP-IP5 transports from the nucleus to the cytosol
Inputs: 5-PP-IP5 [nucleoplasm]
Outputs: 5-PP-IP5 [cytosol]
Enzyme or catalyst: Nuclear Pore Complex (NPC) [nuclear envelope], narrow pore channel activity
Where:
  5-PP-IP5 = 5-diphospho-1D-myo-inositol pentakisphosphate(13-)
PMID: 17690096
Follows, from another pathway: IP6 is phosphorylated to 5-PP-IP5 by IP6K1/2 in the nucleus (in Synthesis of IPs in the nucleus)
Leads on, in another pathway, to: 5-PP-IP5 is phosphorylated to 1,5-(PP)2-IP4 by PPIP5K1/2 in the cytosol (in Synthesis of pyrophosphates in the cytosol); 5-PP-IP5 is phosphorylated to 5-PPP-IP5 by IP6K1/3 in the cytosol (in Synthesis of pyrophosphates in the cytosol); 5-PP-IP5 is dephosphorylated to IP6 by NUDT(1) in the cytosol (in Synthesis of pyrophosphates in the cytosol)

Participating genes (22): A0A168H365, npp-1, npp-10, npp-11, npp-12, npp-13, npp-14, npp-15, npp-16, npp-18, npp-19, npp-2, npp-20, npp-21, npp-22, npp-23, npp-3, npp-5, npp-6, npp-7, npp-8, rae-1